EMBL GEMs Arenimonas composti TR7 09 DSM 18010: Glycolysis / Gluconeogenesis
Organism: Arenimonas composti TR7 09 DSM 18010
17 reactions and 23 genes.
The model file names no subsystems; reactions are grouped by the subsystem or pathway that their identifiers have in BiGG, VMH, KEGG or MetaCyc, so a group may be only a fragment of its pathway.

1. Alcohol dehydrogenase (ethanol, NADP) (ALCD2y), EC 1.1.1.1, 1.1.1.184, 1.1.1.2
   Ethanol + Nicotinamide adenine dinucleotide phosphate <=> Acetaldehyde + H+ + Nicotinamide adenine dinucleotide phosphate - reduced  (cytosol)
   Genes: WP_026816368.1 or WP_026816478.1

2. Enolase (ENO), EC 4.2.1.11
   D-Glycerate 2-phosphate <=> H2O + Phosphoenolpyruvate  (cytosol)
   Genes: WP_026817823.1

3. Pyruvate kinase (PYK), EC 2.7.1.40
   ADP + H+ + Phosphoenolpyruvate => ATP + Pyruvate  (cytosol)
   Genes: WP_026816921.1 or WP_081683458.1

4. Pyruvate dehydrogenase (PDH), EC 2.3.1.12
   Coenzyme A + Nicotinamide adenine dinucleotide + Pyruvate => Acetyl-CoA + CO2 + Nicotinamide adenine dinucleotide - reduced  (cytosol)
   Genes: (WP_026815824.1 and WP_026816343.1 and WP_026816429.1) or (WP_026816343.1 and WP_026816429.1 and WP_026816430.1)

5. Phosphoenolpyruvate synthase (PPS), EC 2.7.9.2
   ATP + H2O + Pyruvate => AMP + 2 H+ + Phosphoenolpyruvate + Phosphate  (cytosol)
   Genes: WP_026816069.1

6. Hexokinase (D-glucose:ATP) (HEX1), EC 2.7.1.2
   ATP + D-Glucose => ADP + D-Glucose 6-phosphate + H+  (cytosol)
   Genes: WP_026815805.1

7. Glucose-6-phosphate isomerase (PGI), EC 5.3.1.9
   D-Glucose 6-phosphate <=> D-Fructose 6-phosphate  (cytosol)
   Genes: WP_026816245.1

8. Phosphofructokinase (PFK), EC 2.7.1.11
   ATP + D-Fructose 6-phosphate => ADP + D-Fructose 1,6-bisphosphate + H+  (cytosol)
   Genes: WP_026817349.1

9. Fructose-bisphosphatase (FBP), EC 3.1.3.11
   D-Fructose 1,6-bisphosphate + H2O => D-Fructose 6-phosphate + Phosphate  (cytosol)
   Genes: WP_026817126.1

10. PEPCK re (PEPCK_re), EC 4.1.1.32
   GTP + Oxaloacetate => CO2 + GDP + Phosphoenolpyruvate  (cytosol)
   Genes: WP_043797159.1

11. Phosphoglycerate mutase (PGM), EC 5.4.2.12
   D-Glycerate 2-phosphate <=> 3-Phospho-D-glycerate  (cytosol)
   Genes: WP_026816154.1 or WP_026817310.1 or WP_026817441.1 or WP_026817885.1

12. Phosphoglycerate kinase (PGK), EC 2.7.2.3
   3-Phospho-D-glycerate + ATP <=> 3-Phospho-D-glyceroyl phosphate + ADP  (cytosol)
   Genes: WP_026816923.1

13. Glyceraldehyde-3-phosphate dehydrogenase (GAPD), EC 1.2.1.59
   Glyceraldehyde 3-phosphate + Nicotinamide adenine dinucleotide + Phosphate <=> 3-Phospho-D-glyceroyl phosphate + H+ + Nicotinamide adenine dinucleotide - reduced  (cytosol)
   Genes: WP_026816926.1

14. Triose-phosphate isomerase (TPI), EC 5.3.1.1
   Dihydroxyacetone phosphate <=> Glyceraldehyde 3-phosphate  (cytosol)
   Genes: WP_026815734.1

15. Glycogen phosphorylase (GLCP)
   Glycogen + Phosphate => D-Glucose 1-phosphate  (cytosol)

16. Glucose-1-phosphate adenylyltransferase (GLGC), EC 2.7.7.27
   ATP + D-Glucose 1-phosphate + H+ => ADPglucose + Diphosphate  (cytosol)
   Genes: WP_026816091.1

17. Glycogen synthase (ADPGlc) (GLCS1), EC 2.4.1.21
   ADPglucose => ADP + Glycogen + H+  (cytosol)

Genes: WP_026816368.1, WP_026816478.1, WP_026817823.1, WP_026817126.1, WP_026816926.1, WP_026816091.1, WP_026815805.1, WP_026815824.1, WP_026816343.1, WP_026816429.1, WP_026816430.1, WP_043797159.1, WP_026817349.1, WP_026816245.1, WP_026816923.1, WP_026816154.1, WP_026817310.1, WP_026817441.1, WP_026817885.1, WP_026816069.1, WP_026816921.1, WP_081683458.1, WP_026815734.1